Organism: Saccharum spontaneum
Source: MapMan bin assignment (PLAZA 5.0)

Genes assigned to this bin (2):
- Sspon.02G0032280-3C
- Sspon.02G0032280-4D

MapMan bin: Phytohormone action > signalling peptides > NCRP (non-cysteine-rich-peptide) category > PIP/PIPL-peptide activity > PIP/PIPL peptide receptor (RLK7)
Identifier: 11.10.1.1.2
Parent bin: Phytohormone action > signalling peptides > NCRP (non-cysteine-rich-peptide) category > PIP/PIPL-peptide activity
